One subsystem of EMBL GEMs Xylella fastidiosa 9a5c, a genome-scale metabolic model of Xylella fastidiosa 9a5c: 57 reactions and 2 genes.
The model file names no subsystems; reactions are grouped by the subsystem or pathway that their identifiers have in BiGG, VMH, KEGG or MetaCyc, so a group may be only a fragment of its pathway.

1. Acetate transport via diffusion (extracellular to periplasm)
   Acetate [extracellular space] <-> Acetate [periplasm]
   Genes: WP_031336234.1

2. Agmatine transport via diffusion (extracellular to periplasm)
   Agmatine [extracellular space] <-> Agmatine [periplasm]

3. D-alanyl-D-alanine (DalaDala) transport via diffusion (extracellular to periplasm)
   D-Alanyl-D-alanine [extracellular space] <-> D-Alanyl-D-alanine [periplasm]

4. GlcNAc-anhMurNAc transport via diffusion (extracellular to periplasm)
   N-Acetyl-D-glucosamine(anhydrous)N-Acetylmuramic acid [extracellular space] <-> N-Acetyl-D-glucosamine(anhydrous)N-Acetylmuramic acid [periplasm]

5. L-arginine transport via diffusion (extracellular to periplasm)
   L-Arginine [extracellular space] <-> L-Arginine [periplasm]

6. L-aspartate transport via diffusion (extracellular to periplasm)
   L-Aspartate [extracellular space] <-> L-Aspartate [periplasm]

7. Butyrate transport via diffusion (extracellular to periplasm)
   Butyrate (n-C4:0) [extracellular space] <-> Butyrate (n-C4:0) [periplasm]
   Genes: WP_031336234.1

8. Calcium (Ca+2) transport via diffusion (extracellular to periplasm), EC 3.6.3.8
   Calcium [extracellular space] <-> Calcium [periplasm]
   Genes: WP_031336234.1

9. Cadmium (Cd+2) transport via diffusion (extracellular to periplasm)
   Cadmium [extracellular space] <-> Cadmium [periplasm]
   Genes: WP_031336234.1

10. Citrate transport via diffusion (extracellular to periplasm)
   Citrate [extracellular space] <-> Citrate [periplasm]

11. Chloride (Cl-1) transport via diffusion (extracellular to periplasm)
   Chloride [extracellular space] <-> Chloride [periplasm]
   Genes: WP_031336234.1

12. CO2 transport via diffusion (extracellular to periplasm)
   CO2 [extracellular space] <-> CO2 [periplasm]
   Genes: WP_031336234.1

13. Cobalt (Co+2) transport via diffusion (extracellular to periplasm)
   Co2+ [extracellular space] <-> Co2+ [periplasm]
   Genes: WP_031336234.1

14. Copper (Cu+2) transport via diffusion (extracellular to periplasm)
   Cu2+ [extracellular space] <-> Cu2+ [periplasm]
   Genes: WP_031336234.1

15. Copper (Cu+1) transport via diffusion (extracellular to periplasm)
   Cu+ [extracellular space] <-> Cu+ [periplasm]
   Genes: WP_031336234.1

16. D-Alanine transport via diffusion (extracellular to periplasm)
   D-Alanine [extracellular space] <-> D-Alanine [periplasm]

17. Decanoate transport via diffusion (extracellular to periplasm)
   Decanoate (n-C10:0) [extracellular space] <-> Decanoate (n-C10:0) [periplasm]

18. Ethanol transport via diffusion (extracellular to periplasm)
   Ethanol [extracellular space] <-> Ethanol [periplasm]
   Genes: WP_031336234.1

19. Iron (II) transport via diffusion (extracellular to periplasm)
   Fe2+ [extracellular space] <-> Fe2+ [periplasm]
   Genes: WP_031336234.1

20. Iron (III) transport via diffusion (extracellular to periplasm)
   Fe3+ [extracellular space] <-> Fe3+ [periplasm]
   Genes: WP_031336234.1

21. Formate transport via diffusion (extracellular to periplasm)
   Formate [extracellular space] <-> Formate [periplasm]
   Genes: WP_031336234.1

22. Fumarate transport via diffusion (extracellular to periplasm)
   Fumarate [extracellular space] <-> Fumarate [periplasm]

23. Glycero-3-phosphoethanolamine transport via diffusion (extracellular to periplasm)
   Sn-Glycero-3-phosphoethanolamine [extracellular space] <-> Sn-Glycero-3-phosphoethanolamine [periplasm]

24. D-galactose transport via diffusion (extracellular to periplasm)
   D-Galactose [extracellular space] <-> D-Galactose [periplasm]

25. D-glucuronat transport via diffusion (extracellular to periplasm)
   D-Glucuronate [extracellular space] <-> D-Glucuronate [periplasm]
   Genes: WP_031336234.1

26. Glycerol transport via diffusion (extracellular to periplasm)
   Glycerol [extracellular space] <-> Glycerol [periplasm]
   Genes: WP_031336234.1

27. H2O transport via diffusion (extracellular to periplasm)
   H2O [extracellular space] <-> H2O [periplasm]
   Genes: WP_031336234.1 or WP_031336568.1 (can also be spontaneous)

28. Hydrogen transport via diffusion (extracellular to periplasm)
   H2 [extracellular space] <-> H2 [periplasm]
   Genes: WP_031336234.1

29. Proton transport via diffusion (extracellular to periplasm)
   H+ [extracellular space] <-> H+ [periplasm]
   Genes: WP_031336234.1

30. Hexanoate transport via diffusion (extracellular to periplasm)
   Hexanoate (n-C6:0) [extracellular space] <-> Hexanoate (n-C6:0) [periplasm]

31. Hypoxanthine transport via diffusion (extracellular to periplasm)
   Hypoxanthine [extracellular space] <-> Hypoxanthine [periplasm]
   Genes: WP_031336234.1

32. Citrate transport via diffusion extracellular to periplasm
   Isocitrate [extracellular space] <-> Isocitrate [periplasm]

33. L-isoleucine transport via diffusion (extracellular to periplasm)
   L-Isoleucine [extracellular space] <-> L-Isoleucine [periplasm]
   Genes: WP_031336234.1

34. Potassium transport via diffusion (extracellular to periplasm)
   Potassium [extracellular space] <-> Potassium [periplasm]
   Genes: WP_031336234.1

35. L-leucine transport via diffusion (extracellular to periplasm)
   L-Leucine [extracellular space] <-> L-Leucine [periplasm]
   Genes: WP_031336234.1

36. D-Malate transport via diffusion (extracellular to periplasm)
   D-Malate [extracellular space] <-> D-Malate [periplasm]

37. Malate transport via diffusion (extracellular to periplasm)
   L-Malate [extracellular space] <-> L-Malate [periplasm]

38. Methanol transport via diffusion (extracellular to periplasm)
   Methanol [extracellular space] <-> Methanol [periplasm]
   Genes: WP_031336234.1

39. Magnesium (Mg+2) transport via diffusion (extracellular to periplasm)
   Magnesium [extracellular space] <-> Magnesium [periplasm]
   Genes: WP_031336234.1

40. Manganese (Mn+2) transport via diffusion (extracellular to periplasm)
   Mn2+ [extracellular space] <-> Mn2+ [periplasm]
   Genes: WP_031336234.1

41. Molybdate transport via diffusion (extracellular to periplasm)
   Molybdate [extracellular space] <-> Molybdate [periplasm]
   Genes: WP_031336234.1

42. Sodium transport via diffusion (extracellular to periplasm)
   Sodium [extracellular space] <-> Sodium [periplasm]
   Genes: WP_031336234.1

43. Ammonia transport via diffusion (extracellular to periplasm)
   Ammonium [extracellular space] <-> Ammonium [periplasm]
   Genes: WP_031336234.1 (can also be spontaneous)

44. Nickel transport via diffusion (extracellular to periplasm)
   Nickel [extracellular space] <-> Nickel [periplasm]
   Genes: WP_031336234.1

45. Nitrite transport via diffusion (extracellular to periplasm)
   Nitrite [extracellular space] <-> Nitrite [periplasm]
   Genes: WP_031336234.1

46. Nitrate transport via diffusion (extracellular to periplasm)
   Nitrate [extracellular space] <-> Nitrate [periplasm]
   Genes: WP_031336234.1

47. Oxaloacetate transport via diffusion extracellular to periplasm, EC 5.3.2.2
   Oxaloacetate [extracellular space] <-> Oxaloacetate [periplasm]

48. Octanoate transport via diffusion (extracellular to periplasm)
   Octanoate (n-C8:0) [extracellular space] <-> Octanoate (n-C8:0) [periplasm]

49. Orotate transport via diffusion (extracellular to periplasm)
   Orotate [extracellular space] <-> Orotate [periplasm]

50. Phosphate transport via diffusion (extracellular to periplasm)
   Phosphate [extracellular space] <-> Phosphate [periplasm]
   Genes: WP_031336234.1

51. Propionate transport via diffusion
   Propionate (n-C3:0) [extracellular space] <-> Propionate (n-C3:0) [periplasm]
   Genes: WP_031336234.1

52. Pyruvate transport via diffusion (extracellular to periplasm)
   Pyruvate [extracellular space] <-> Pyruvate [periplasm]
   Genes: WP_031336234.1

53. Sulfite transport via diffusion (extracellular to periplasm)
   Sulfite [extracellular space] <-> Sulfite [periplasm]
   Genes: WP_031336234.1

54. Sulfate transport via diffusion (extracellular to periplasm)
   Sulfate [extracellular space] <-> Sulfate [periplasm]
   Genes: WP_031336234.1

55. D-tartrate transport via diffusion (extracellular to periplasm)
   D-tartrate [extracellular space] <-> D-tartrate [periplasm]

56. Thiosulfate transport via diffusion (extracellular to periplasm)
   Thiosulfate [extracellular space] <-> Thiosulfate [periplasm]
   Genes: WP_031336234.1

57. Zinc (Zn+2) transport via diffusion (extracellular to periplasm)
   Zinc [extracellular space] <-> Zinc [periplasm]
   Genes: WP_031336234.1

Subsystem: Transport, Outer Membrane Porin